Pentose phosphate pathway in Comamonas antarctica

Class: Carbohydrate degradation. Proteins placed by automatic annotation (unreviewed entries).

Sub-pathway: D-ribose 5-phosphate from D-ribulose 5-phosphate (non-oxidative stage)
Step 1 of 1: ribose-5-phosphate isomerase (EC 5.3.1.6). Genes: rpiA (HUK68_09095, A0A6N1X0Y6)
  aldehydo-D-ribose 5-phosphate = D-ribulose 5-phosphate [RHEA:14657]

Sub-pathway: D-glyceraldehyde 3-phosphate and beta-D-fructose 6-phosphate from D-ribose 5-phosphate and D-xylulose 5-phosphate (non-oxidative stage)
Step 2 of 3: transaldolase (EC 2.2.1.2). Genes: tal (HUK68_16215, A0A6N1X8X3)
  D-sedoheptulose 7-phosphate + D-glyceraldehyde 3-phosphate = D-erythrose 4-phosphate + beta-D-fructose 6-phosphate [RHEA:17053]
